Serine biosynthesis in Mangrovivirga cuniculi R1DC9

Genome GCF_005166025.1 (Bacteroidota); 3 of 4 orthologous groups present.

- SerA, Phosphoglycerate dehydrogenase (COG0111; EC 1.1.1.95): DCC35_RS14335 (WP_175402830.1, 627 aa), DCC35_RS16260 (WP_246070050.1, 312 aa)
- SerB, Phosphoserine phosphatase (COG0560; EC 3.1.3.3): DCC35_RS03475 (WP_137089485.1, 199 aa), DCC35_RS14335 (WP_175402830.1, 627 aa), DCC35_RS18385 (WP_137092178.1, 339 aa)
- GlyA, Glycine/serine hydroxymethyltransferase (COG0112; EC 2.1.2.1): DCC35_RS01860 (WP_137089187.1, 423 aa)
Not found in this genome: SerC (COG1932)
